Lipoprotein biosynthesis (diacylglyceryl transfer) in Kushneria sinocarnis

Class: Protein modification. Proteins placed by automatic annotation (unreviewed entries).

Member: phosphatidylglycerol--prolipoprotein diacylglyceryl transferase (EC 2.5.1.145). Genes: lgt (C7446_1399, A0A420WWV5)
  L-cysteinyl-[prolipoprotein] + a 1,2-diacyl-sn-glycero-3-phospho-(1'-sn-glycerol) = an S-1,2-diacyl-sn-glyceryl-L-cysteinyl-[prolipoprotein] + sn-glycerol 1-phosphate + H(+) [RHEA:56712]
